Selenocompound metabolism in Veillonella tobetsuensis (metagenomic species pangenome msp_1329)
Subsystem of Gut microbiome atlas model msp_1329, a genome-scale metabolic model of Veillonella tobetsuensis (metagenomic species pangenome msp_1329). It holds 5 reactions.
The model file names no subsystems; reactions are grouped by the subsystem or pathway that their identifiers have in BiGG, VMH, KEGG or MetaCyc, so a group may be only a fragment of its pathway.

1. ATP:selenide, water phosphotransferase, EC 2.7.9.3
   H2O + ATP + Selenide <=> Phosphate + AMP + 2 H+ + Selenophosphate  (cytosol)

2. Selenomethionine methanethiol-lyase (deaminating), EC 4.4.1.11
   H2O + Selenomethionine <=> NH3 + 2-Oxobutyrate + Methaneselenol  (cytosol)

3. O-Succinyl-L-homoserine succinate-lyase (adding cysteine), EC 2.5.1.48
   Selenocysteine + O-Succinylhomoserine <=> Succinate + H+ + Selenocystathionine  (cytosol)

4. Selenocystathionine L-homocysteine-lyase (deaminating), EC 4.4.1.8
   H2O + Selenocystathionine => NH3 + Pyruvate + Selenohomocysteine  (cytosol)

5. O-Phosphorylhomoserine succinate-lyase (adding cysteine), EC 2.5.1.48
   Selenocysteine + O-Phosphorylhomoserine <=> Phosphate + H+ + Selenocystathionine  (cytosol)